MapMan bin: External stimuli response > toxic compounds > arsenic > glutathione-mediated detoxification > class lambda glutathione S-transferase
Species: Secale cereale
Database: MapMan bin assignment (PLAZA 5.0)
Identifier: 26.7.2.3.2
Parent bin: External stimuli response > toxic compounds > arsenic > glutathione-mediated detoxification

Genes assigned to this bin (6):
GWHGASIY038631 GWHGASIY038632 GWHGASIY038634 GWHGASIY038638 GWHGASIY041075 GWHGASIY041078
